# Carbon fixation pathways in prokaryotes - Micrococcus porci
KEGG pathway mpor00720
Organism: Micrococcus porci (Prokaryotes > Bacteria > Actinomycetota > Micrococcus)
Projected from a reference pathway through KEGG orthologs, so not all of it need apply to this organism.
Class: Metabolism > Energy metabolism

Phosphate acetyltransferase-acetate kinase pathway, acetyl-CoA => acetate (module M00579, complete in this genome)
1) Acetyl-CoA <=> Acetyl phosphate. Acetyl-CoA + Orthophosphate <=> CoA + Acetyl phosphate (R00230, EC 2.3.1.8). Catalysed by phosphate acetyltransferase: pta (KW076_01000).
2) Acetyl phosphate <=> Acetate. ATP + Acetate <=> ADP + Acetyl phosphate (R00315, EC 2.7.2.1). Catalysed by acetate kinase: KW076_01005.

Reductive citrate cycle (Arnon-Buchanan cycle) (module M00173, partly present)
1) Acetyl-CoA => Pyruvate. Reaction R01196 or R10866. No gene is listed for this step.
2) Pyruvate => Phosphoenolpyruvate. Reaction R00199 or R00206. No gene is listed for this step.
3) Phosphoenolpyruvate => Oxaloacetate. Reaction R00345. No gene is listed for this step.
* Alternative to steps 2-3: Pyruvate => Oxaloacetate. ATP + Pyruvate + HCO3- <=> ADP + Orthophosphate + Oxaloacetate (R00344, EC 6.4.1.1). Catalysed by pyruvate carboxylase: KW076_07105.
4) Oxaloacetate => (S)-Malate. (S)-Malate + NAD+ <=> Oxaloacetate + NADH + H+ (R00342, EC 1.1.1.37). Catalysed by malate dehydrogenase: KW076_01495.
5) (S)-Malate <=> Fumarate. (S)-Malate <=> Fumarate + H2O (R01082, EC 4.2.1.2). Catalysed by fumarate hydratase, class II: KW076_11820.
6) Fumarate <=> Succinate. Quinone + Succinate <=> Hydroquinone + Fumarate (R02164, EC 1.3.5.1). Catalysed by succinate dehydrogenase flavoprotein subunit: sdhA (KW076_11990); succinate dehydrogenase iron-sulfur subunit: KW076_11995; succinate dehydrogenase cytochrome b subunit: sdhC (KW076_11980); succinate dehydrogenase membrane anchor subunit: KW076_11985.
7) Succinate => Succinyl-CoA. ATP + Succinate + CoA <=> ADP + Orthophosphate + Succinyl-CoA (R00405, EC 6.2.1.5). Catalysed by succinyl-CoA synthetase alpha subunit: sucD (KW076_12270); succinyl-CoA synthetase beta subunit: sucC (KW076_12275).
8) Succinyl-CoA => 2-Oxoglutarate. Reaction R01197. No gene is listed for this step.
9) 2-Oxoglutarate => Isocitrate. Isocitrate + NADP+ <=> 2-Oxoglutarate + CO2 + NADPH + H+ (R00267, EC 1.1.1.42). Catalysed by isocitrate dehydrogenase: KW076_12135.
10) Isocitrate => cis-Aconitate. Isocitrate <=> cis-Aconitate + H2O (R01900, EC 4.2.1.3). Catalysed by aconitate hydratase A / 2-methylisocitrate dehydratase: acnA (KW076_07510).
11) cis-Aconitate => Citrate. Citrate <=> cis-Aconitate + H2O (R01325, EC 4.2.1.3). Catalysed by aconitate hydratase A / 2-methylisocitrate dehydratase: acnA.
12) Citrate => (3S)-Citryl-CoA. Reaction R01322. No gene is listed for this step.
13) (3S)-Citryl-CoA => Oxaloacetate + Acetyl-CoA. Reaction R00354. No gene is listed for this step.

Further reactions
* Acetoacetyl-CoA => Acetyl-CoA. 2 Acetyl-CoA <=> CoA + Acetoacetyl-CoA (R00238, EC 2.3.1.16, 2.3.1.9). Catalysed by acetyl-CoA C-acetyltransferase: KW076_03650, KW076_03680, KW076_04295, KW076_08175, KW076_10485.
* Formate + Tetrahydrofolate => 10-Formyltetrahydrofolate. Tetrahydrofolate + Formate + ATP <=> ADP + Orthophosphate + 10-Formyltetrahydrofolate (R00943, EC 6.3.4.3). Catalysed by formate--tetrahydrofolate ligase: KW076_01955.
* 10-Formyltetrahydrofolate => 5,10-Methenyltetrahydrofolate. 5,10-Methenyltetrahydrofolate + H2O <=> 10-Formyltetrahydrofolate + H+ (R01655, EC 3.5.4.9). Catalysed by methylenetetrahydrofolate dehydrogenase (NADP+) / methenyltetrahydrofolate cyclohydrolase: KW076_12060.
* 5,10-Methenyltetrahydrofolate => 5,10-Methylenetetrahydrofolate. 5,10-Methylenetetrahydrofolate + NADP+ <=> 5,10-Methenyltetrahydrofolate + NADPH (R01220, EC 1.5.1.5). Catalysed by methylenetetrahydrofolate dehydrogenase (NADP+) / methenyltetrahydrofolate cyclohydrolase: KW076_12060.
* Acetate => Acetyl-CoA. ATP + Acetate + CoA <=> AMP + Diphosphate + Acetyl-CoA (R00235, EC 6.2.1.1). Catalysed by acetyl-CoA synthetase: KW076_00445, acs (KW076_00730), acs (KW076_04905), KW076_12385.

Modules complete in this genome
* Phosphate acetyltransferase-acetate kinase pathway, acetyl-CoA => acetate (M00579)
